Fe-Mo cofactor biosynthesis in Fulvimonas soli

Class: Cofactor biosynthesis. Proteins placed by automatic annotation (unreviewed entries).

Other members. Genes: C7456_102105 (A0A316IFW8)
